A KEGG organism pathway
Organism: Ketobacter alkanivorans (Prokaryotes > Bacteria > other Gammaproteobacteria > Ketobacter)
Projected from a reference pathway through KEGG orthologs, so not all of it need apply to this organism.

## Reactions
Benzoyl phosphate => Benzoate. Benzoyl phosphate + H2O <=> Benzoate + Orthophosphate (R01421, EC 3.6.1.7). Catalysed by acylphosphatase: Kalk_19175.
Phenol => 4-Hydroxybenzoate. 4-Hydroxybenzoate <=> Phenol + CO2 (R01238, EC 4.1.1.61). Catalysed by flavin prenyltransferase: Kalk_19415.
Thiobenzamide => Thiobenzamide S-oxide. Thiobenzamide + Oxygen + NADPH + H+ <=> Thiobenzamide S-oxide + NADP+ + H2O (R07836, EC 1.14.13.-). Catalysed by monooxygenase: Kalk_04290.
Thiobenzamide S-oxide => Thiobenzamide S,S-dioxide. Thiobenzamide S-oxide + NADPH + H+ + Oxygen <=> Thiobenzamide S,S-dioxide + NADP+ + H2O (R07837, EC 1.14.13.-). Catalysed by monooxygenase: Kalk_04290.
Benzamide => Benzoate. Benzamide + H2O <=> Benzoate + Ammonia (R05590, EC 3.5.1.4). Catalysed by amidase: Kalk_00160, Kalk_02600, Kalk_16725.

Name of this pathway: Aminobenzoate degradation - Ketobacter alkanivorans
KEGG pathway kak00627
Class: Metabolism > Xenobiotics biodegradation and metabolism
